Pathway: Acarbose and validamycin biosynthesis - Rufibacter radiotolerans
KEGG pathway ruf00525
Organism: Rufibacter radiotolerans (Prokaryotes > Bacteria > Bacteroidota > Rufibacter)
Derived from the reference map by orthology, which does not show that the pathway is active here.
Class: Metabolism > Biosynthesis of other secondary metabolites

[Reactions]
- D-Glucose 1-phosphate => dTDP-glucose. dTTP + D-Glucose 1-phosphate <=> Diphosphate + dTDP-glucose (R02328, EC 2.7.7.24). Catalysed by glucose-1-phosphate thymidylyltransferase: TH63_16865, TH63_18265, TH63_16500.
- dTDP-glucose => dTDP-4-oxo-6-deoxy-D-glucose. dTDP-glucose <=> dTDP-4-oxo-6-deoxy-D-glucose + H2O (R06513, EC 4.2.1.46). Catalysed by dTDP-glucose 4,6-dehydratase: TH63_16875, TH63_02705.

[Compounds on the reference map, across all species]
D-Glucose 1-phosphate; dTDP-glucose; dTDP-4-amino-4,6-dideoxy-D-glucose; Acarbose; dTDP-4-oxo-6-deoxy-D-glucose; Validamycin A; 2-epi-5-epi-Valiolone; 2-epi-5-epi-Valiolone 7-phosphate; 5-epi-Valiolone 7-phosphate; 5-epi-Valiolone; 2-Keto-5-epi-valiolone; Valienone; Valienone 7-phosphate; Salbostatin; Cetoniacytone A; Validoxylamine A; alpha-D-Sedoheptulopyranose 7-phosphate; Acarbose 7IV-phosphate; 5-epi-Valiolol 7-phosphate; 1-epi-Valienol 7-phosphate; 1,7-Diphospho-1-epi-valienol; NDP-1-epi-valienol 7-phosphate; dTDP-acarviose-7-phosphate; 1-epi-Valienol 1-phosphate; NDP-1-epi-valienol; Salbostatin 6'-phosphate; Validamine 7-phosphate; Validone 7-phosphate; Validoxylamine A 7'-phosphate; 2-Amino-5-epi-valiolone; 2-Aminovalienone; Cetoniacytone B; Validamycin B; Valienol 1-phosphate; GDP-valienol; Valienol 7-phosphate

[Related pathways]
- Pentose phosphate pathway; Amino sugar and nucleotide sugar metabolism
